Cyanoamino acid metabolism - Spirosoma aureum
KEGG pathway spib00460
Organism: Spirosoma aureum (Prokaryotes > Bacteria > Bacteroidota > Spirosoma)
The steps and any description are KEGG's general ones. This genome's genes are matched to them by orthology.
Class: Metabolism > Metabolism of other amino acids

Reactions
- alpha-Aminopropiononitrile => Alanine. alpha-Aminopropiononitrile + 2 H2O <=> Alanine + Ammonia (R03542, EC 3.5.5.1). Catalysed by nitrilase: G8759_29580, G8759_31815.
- gamma-Amino-gamma-cyanobutanoate => Glutamate. gamma-Amino-gamma-cyanobutanoate + 2 H2O <=> Glutamate + Ammonia (R01887, EC 3.5.5.1). Catalysed by nitrilase: G8759_29580, G8759_31815.
- L-Asparagine => L-Aspartate. L-Asparagine + H2O <=> L-Aspartate + Ammonia (R00485, EC 3.5.1.1). Catalysed by L-asparaginase: G8759_20195.
- 3-Cyano-L-alanine => gamma-Glutamyl-beta-cyanoalanine. 3-Cyano-L-alanine + L-Glutamate <=> gamma-Glutamyl-beta-cyanoalanine + H2O (R03970, EC 2.3.2.2). Catalysed by gamma-glutamyltranspeptidase / glutathione hydrolase: ggt (G8759_06060), ggt (G8759_17210), ggt (G8759_26520).
- 3-Aminopropiononitrile => gamma-Glutamyl-beta-aminopropiononitrile. 3-Aminopropiononitrile + L-Glutamate <=> gamma-Glutamyl-beta-aminopropiononitrile + H2O (R03971, EC 2.3.2.2). Catalysed by gamma-glutamyltranspeptidase / glutathione hydrolase: ggt.
- Dhurrin => (S)-4-Hydroxymandelonitrile. Dhurrin + H2O <=> (S)-4-Hydroxymandelonitrile + beta-D-Glucose (R10035, EC 3.2.1.21). Catalysed by beta-glucosidase: G8759_00495, G8759_14075; beta-glucosidase: G8759_08865.
- Glycine <=> L-Serine. 5,10-Methylenetetrahydrofolate + Glycine + H2O <=> Tetrahydrofolate + L-Serine (R00945, EC 2.1.2.1). Catalysed by glycine hydroxymethyltransferase: G8759_04775.
- Prunasin => Mandelonitrile. Prunasin + H2O <=> Mandelonitrile + D-Glucose (R02558, EC 3.2.1.21). Catalysed by beta-glucosidase: G8759_00495, G8759_14075; beta-glucosidase: G8759_08865.
- Amygdalin => Prunasin. Prunasin + D-Glucose <=> Amygdalin + H2O (R02985, EC 3.2.1.21). Catalysed by beta-glucosidase: G8759_00495, G8759_14075; beta-glucosidase: G8759_08865.
- Lotaustralin => (2R)-2-Hydroxy-2-methylbutanenitrile. Lotaustralin + H2O <=> (2R)-2-Hydroxy-2-methylbutanenitrile + beta-D-Glucose (R10039, EC 3.2.1.21). Catalysed by beta-glucosidase: G8759_00495, G8759_14075; beta-glucosidase: G8759_08865.
- Linamarin => Acetone cyanohydrin. Linamarin + H2O <=> Acetone cyanohydrin + beta-D-Glucose (R10040, EC 3.2.1.21). Catalysed by beta-glucosidase: G8759_00495, G8759_14075; beta-glucosidase: G8759_08865.
